Heme O biosynthesis in Commensalibacter melissae

Class: Porphyrin-containing compound metabolism. Proteins placed by automatic annotation (unreviewed entries).

Sub-pathway: heme O from protoheme
Step 1 of 1: heme o synthase (EC 2.5.1.141). Genes: ctaB (DK869_01450, A0A318N7E6)
  heme b + (2E,6E)-farnesyl diphosphate + H2O = Fe(II)-heme o + diphosphate [RHEA:28070]
